# Clostridium perfringens AAD1903a

Carbohydrate-active enzymes of this genome, by CAZy family (locus or protein name [GenBank protein]).
Taxonomy ID: 1502
Lineage: cellular organisms; Bacteria; Bacillati; Bacillota; Clostridia; Eubacteriales; Clostridiaceae; Clostridium
Glycoside Hydrolases (GH) in 71 proteins; GlycosylTransferases (GT) in 29 proteins; Polysaccharide Lyases (PL) in 2 proteins; Carbohydrate Esterases (CE) in 9 proteins; Carbohydrate-Binding Modules (CBM) in 33 proteins

GH1
  KLF26_13830 [UBL00232.1]
GH2
  KLF26_04385 [UBK98465.1]
  KLF26_07945 [UBK99147.1]
  KLF26_04720 [UBK98532.1]
GH3
  KLF26_01550 [UBK97933.1]
GH13
  KLF26_03285 (TreC) [UBK98257.1]
  KLF26_02690 [UBK98147.1]
GH16
  KLF26_05965 [UBK98764.1]
GH20
  KLF26_06140 [UBK98797.1]
  KLF26_05880 [UBK98748.1]
  KLF26_06530 [UBK98872.1]
GH23
  KLF26_12070 [UBK99924.1]
  KLF26_02175 [UBK98049.1]
GH24
  KLF26_10785 [UBK99686.1]
GH25
  KLF26_10750 [UBK99680.1]
  KLF26_09670 [UBK99482.1]
  KLF26_08195 [UBK99195.1]
GH27
  KLF26_12705 [UBL00045.1]
GH29
  KLF26_03840 [UBK98360.1]
GH31
  KLF26_14025 [UBL00262.1]
  KLF26_12500 [UBL00006.1]
  KLF26_04815 [UBK98551.1]
GH31+CBM32+CBM32
  KLF26_06835 [UBK98931.1]
GH32
  KLF26_09280 [UBK99406.1]
GH33
  KLF26_05225 (NanH) [UBK98628.1]
GH36
  KLF26_03005 [UBK98202.1]
GH38
  KLF26_12520 [UBL00010.1]
  KLF26_04840 [UBK98556.1]
  KLF26_08695 [UBK99292.1]
GH42
  KLF26_01045 [UBL00584.1]
GH63
  KLF26_02280 [UBK98070.1]
GH65
  KLF26_05955 [UBK98762.1]
GH73
  KLF26_15945 [UBL00703.1]
  KLF26_16200 [UBL00750.1]
  KLF26_07595 [UBK99079.1]
GH77
  KLF26_14020 (MalQ) [UBL00261.1]
GH84
  KLF26_08005 (NagK) [UBK99159.1]
  KLF26_04965 [UBK98578.1]
GH84+CBM32
  KLF26_09230 [UBK99396.1]
  KLF26_07775 (NagJ) [UBK99114.1]
GH84+CBM32+CBM32
  KLF26_01165 (NagH) [UBK97865.1]
GH85
  KLF26_09250 [UBK99400.1]
GH85+CBM32
  KLF26_01695 [UBK97957.1]
  KLF26_04660 [UBK98520.1]
GH88
  KLF26_02590 [UBK98129.1]
GH95+CBM51
  KLF26_11470 [UBK99812.1]
GH101
  KLF26_03990 [UBK98389.1]
GH101+CBM32
  KLF26_07780 [UBK99115.1]
GH112
  KLF26_03335 (GnpA) [UBK98267.1]
GH123
  KLF26_07935 [UBK99145.1]
GH125
  KLF26_02735 [UBK98154.1]
GH126
  KLF26_12065 [UBK99923.1]
GH133
  KLF26_14010 [UBL00259.1]
GH190
  KLF26_15210 [UBL00477.1]
GHnc
  KLF26_08845 [UBK99320.1]
  KLF26_03630 [UBK98318.1]
  KLF26_00305 [UBK97720.1]
GT2
  KLF26_12475 [UBL00001.1]
  KLF26_02460 [UBK98104.1]
  KLF26_04115 [UBK98412.1]
  KLF26_02945 [UBK98192.1]
  KLF26_03610 [UBK98314.1]
  KLF26_02910 [UBK98185.1]
  KLF26_05860 [UBK98744.1]
GT4
  KLF26_13290 [UBL00152.1]
  KLF26_13270 [UBL00148.1]
  KLF26_07230 (PelF) [UBK99006.1]
  KLF26_03620 [UBK98316.1]
  KLF26_03600 [UBK98312.1]
GT5
  KLF26_00540 (GlgA) [UBL00580.1]
GT14
  KLF26_03635 [UBK98319.1]
GT26
  KLF26_11450 [UBK99808.1]
  KLF26_03595 [UBK98311.1]
GT28
  KLF26_13205 [UBL00656.1]
  KLF26_12435 (fragment) [UBL00654.1]
  KLF26_04090 [UBK98407.1]
GT35
  KLF26_14015 [UBL00260.1]
  KLF26_00545 [UBK97755.1]
GT51
  KLF26_11920 [UBK99895.1]
GT119
  KLF26_11390 (SpovE) [UBK99797.1]
  KLF26_12810 (RodA) [UBL00066.1]
  KLF26_01995 [UBK98015.1]
GTnc
  KLF26_11445 [UBK99807.1]
  KLF26_01610 [UBK97941.1]
  KLF26_01595 [UBK97938.1]
  KLF26_01600 [UBK97939.1]
PL8
  KLF26_02560 [UBK98124.1]
PL12
  KLF26_02620 [UBK98133.1]
CE4
  KLF26_09375 [UBK99424.1]
  KLF26_11660 (PdaB) [UBK99845.1]
  KLF26_11435 (PdaA) [UBK99805.1]
  KLF26_09940 [UBK99525.1]
  KLF26_09000 [UBK99351.1]
  KLF26_09145 [UBK99379.1]
  KLF26_04705 [UBK98529.1]
CE7
  KLF26_09600 [UBK99469.1]
CE9
  KLF26_13025 (NagA) [UBL00107.1]
CBM13
  KLF26_16295 [UBL00763.1]
CBM32+CBM32+CBM32+CBM51+CBM51+CBM51
  KLF26_05725 [UBK98717.1]
CBM32+CBM32+CBM51+CBM51
  KLF26_08015 [UBK99161.1]
CBM32+CBM32+GH20+CBM32
  KLF26_08435 [UBK99241.1]
  KLF26_04825 [UBK98553.1]
CBM32+CBM40+GH33
  KLF26_03240 (NanJ) [UBK98249.1]
CBM32+GH36+CBM32
  KLF26_07930 [UBK99144.1]
CBM32+GH89+CBM32+CBM32+CBM32+CBM32+CBM32
  KLF26_04900 [UBK98567.1]
CBM34+GH13
  KLF26_04595 [UBK98507.1]
  KLF26_00550 [UBK97756.1]
CBM40+GH123+CBM32
  KLF26_09150 [UBK99380.1]
CBM40+GH33
  KLF26_04150 (NanI) [UBK98419.1]
CBM41+CBM48+GH13+CBM41+GH13
  KLF26_05780 (PulA) [UBK98728.1]
CBM48+GH13
  KLF26_09380 (PulA) [UBK99425.1]
  KLF26_09565 (GlgB) [UBK99462.1]
  KLF26_09560 (PulA) [UBK99461.1]
  KLF26_00535 (GlgB) [UBK97754.1]
CBM50
  KLF26_13250 [UBL00144.1]
CBM51+CBM32
  KLF26_05675 [UBK98707.1]